Organism: Paenibacillus zeisoli. Proteins placed by automatic annotation (unreviewed entries).

Member: preQ1 synthase (EC 1.7.1.13). Genes: queF (EJP77_17565, A0A433X2X5)
  7-aminomethyl-7-carbaguanine + 2 NADP(+) = 7-cyano-7-carbaguanine + 2 NADPH + 3 H(+) [RHEA:13409]
Member: tRNA-guanosine(34) preQ1 transglycosylase (EC 2.4.2.29). Genes: tgt (EJP77_17245, A0A3S1CX98)
  7-aminomethyl-7-carbaguanine + guanosine(34) in tRNA = 7-aminomethyl-7-carbaguanosine(34) in tRNA + guanine [RHEA:24104]
Member: S-adenosylmethionine:tRNA ribosyltransferase-isomerase (EC 2.4.99.17). Genes: queA (EJP77_17250, A0A433X3U7)
  7-aminomethyl-7-carbaguanosine(34) in tRNA + S-adenosyl-L-methionine = epoxyqueuosine(34) in tRNA + adenine + L-methionine + 2 H(+) [RHEA:32155]

Pathway: tRNA-queuosine biosynthesis (trna modification) in Paenibacillus zeisoli.
